Organism: Aspergillus sclerotiicarbonarius CBS 121057. Proteins placed by automatic annotation (unreviewed entries).

Sub-pathway: AMP from adenine
Step 1 of 1: adenine phosphoribosyltransferase (EC 2.4.2.7). Genes: BO78DRAFT_372996 (A0A319EDA8)
  AMP + diphosphate = 5-phospho-alpha-D-ribose 1-diphosphate + adenine [RHEA:16609]

Sub-pathway: AMP from adenosine
Step 1 of 1: adenosine kinase (EC 2.7.1.20). Genes: BO78DRAFT_394527 (A0A319F3D8)
  adenosine + ATP = AMP + ADP + H(+) [RHEA:20824]

Pathway: AMP biosynthesis via salvage pathway (purine metabolism) in Aspergillus sclerotiicarbonarius CBS 121057.
